One subsystem of EMBL GEMs Leucobacter komagatae VKM ST2845, a genome-scale metabolic model of Leucobacter komagatae VKM ST2845: 3 reactions and 3 genes.
The model file names no subsystems; reactions are grouped by the subsystem or pathway that their identifiers have in BiGG, VMH, KEGG or MetaCyc, so a group may be only a fragment of its pathway.

1. Murein D,D-carboxypeptidase (murein5p3p) (periplasm), EC 3.4.16.4
   H2O + Two linked disacharide pentapeptide and tripeptide murein units (uncrosslinked, middle of chain) => D-Alanine + Two linked disacharide tetrapeptide and tripeptide murein units (uncrosslinked, middle of chain)  (periplasm)

2. Murein polymerizing transglycosylase
   2 Undecaprenyl-diphospho-N-acetylmuramoyl-(N-acetylglucosamine)-L-ala-D-glu-meso-2,6-diaminopimeloyl-D-ala-D-ala [cytosol] => 2 H+ [cytosol] + 2 Undecaprenyl diphosphate [cytosol] + Two linked disacharide pentapeptide murein units (uncrosslinked, middle of chain) [periplasm]
   Genes: WP_052492696.1 or (WP_042545177.1 and WP_052492696.1)

3. Murein crosslinking transpeptidase 1B:(A2pm->A2pm) (periplasm)
   Two linked disacharide pentapeptide murein units (uncrosslinked, middle of chain) => D-Alanyl-D-alanine + Two disacharide linked murein units, pentapeptide corsslinked tripeptide (A2pm->A2pm) (middle of chain)  (periplasm)
   Genes: WP_042545399.1 or WP_052492696.1

Subsystem: Murein Biosynthesis